MapMan bin: Secondary metabolism > terpenoids > mevalonate pathway > 3-hydroxy-3-methylglutaryl-CoA synthase
Species: Musa acuminata
Database: MapMan bin assignment (PLAZA 5.0)
Identifier: 9.1.1.2
Parent bin: Secondary metabolism > terpenoids > mevalonate pathway

Genes assigned to this bin (2):
- Ma04_g04760
- Ma09_g00920
